Organism: Aspergillus fischeri NRRL 181. Proteins placed by automatic annotation (unreviewed entries).

Other members. Genes: NFIA_109070 (A1CXR2), NFIA_039350 (A1D039), NFIA_062820 (A1D5X7)

Pathway: oxidative phosphorylation (energy metabolism) in Aspergillus fischeri NRRL 181.
